Organism: Triticum timopheevii subsp. timopheevii

Inferred computationally, by protein orthology, from the curated rice pathway; names of forms and residue numbers follow that pathway's proteins.

Steps:

Reaction 1: Homoserine O-acetyltransferase
homoserine + Ac-CoA => O-acetyl-L-homoserine + CoA-SH
Compartment: cytosol
Catalyst: homoserine O-acetyltransferase, homoserine O-acetyltransferase activity (EC 2.3.1.31)
Where:
  homoserine = L-homoserine
  Ac-CoA = acetyl-CoA(4-)
  CoA-SH = coenzyme A(4-)
  homoserine O-acetyltransferase = any of Homologues of hydrolase (LOC_OS02G47780.1), Homologues of hydrolase (LOC_OS01G44960.1)
  Homologues of hydrolase (LOC_OS02G47780.1) = any of Tritim_EIv0.3_1223800, Tritim_EIv0.3_1332090
  Homologues of hydrolase (LOC_OS01G44960.1) = any of Tritim_EIv0.3_0795770, Tritim_EIv0.3_0510060, Tritim_EIv0.3_0662680, Tritim_EIv0.3_0612350

Participating genes (6): Tritim_EIv0.3_0510060, Tritim_EIv0.3_0612350, Tritim_EIv0.3_0662680, Tritim_EIv0.3_0795770, Tritim_EIv0.3_1223800, Tritim_EIv0.3_1332090

Name of the pathway: Homocysteine biosynthesis
Plant Reactome R-TTI-1119450; GO: obsolete homocysteine biosynthetic process (GO:0071268)

Part of: Amino acid biosynthesis